Pentose and glucuronate interconversion in Hymenobacter wooponensis

Class: Carbohydrate metabolism. Proteins placed by automatic annotation (unreviewed entries).

Member: glucuronate isomerase (EC 5.3.1.12). Genes: uxaC (EU557_01710, A0A4Z0MSX4)
  D-glucuronate = D-fructuronate [RHEA:13049]
  aldehydo-D-galacturonate = keto-D-tagaturonate [RHEA:27702]
Member: mannonate dehydratase (EC 4.2.1.8). Genes: uxuA (EU557_17630, A0A4Z0MHT3), uxuA (EU557_14835, A0A4Z0MKP2)
  D-mannonate = 2-dehydro-3-deoxy-D-gluconate + H2O [RHEA:20097]
